A KEGG organism pathway
Organism: Listeria seeligeri (Prokaryotes > Bacteria > Bacilli > Listeria)
The steps and any description are KEGG's general ones. This genome's genes are matched to them by orthology.

## Genes
dnaE (lse_1489): DNA polymerase III, alpha subunit [K02337; EC 2.7.7.7]
polC (lse_1236): DNA polymerase III, alpha subunit, Gram-positive type [K03763; EC 2.7.7.7]
dnaX (lse_2618): DNA polymerase III, gamma and tau subunits [K02343; EC 2.7.7.7]
holB (lse_0145): DNA polymerase III, delta prime subunit [K02341; EC 2.7.7.7]
holA (lse_1396): holA [K02340; EC 2.7.7.7]
dnaN (lse_0002): DNA polymerase III, beta subunit [K02338; EC 2.7.7.7]
dnaC (lse_0043): dnaC [K02314; EC 5.6.2.3]
dnaG (lse_1372): DNA primase [K02316; EC 2.7.7.101]
ssb (lse_0034): Single-strand binding protein [K03111]
ssb-2 (lse_2423): single-strand binding protein [K03111]
rnhA (lse_1863): rnhA [K03469; EC 3.1.26.4]
rnhB (lse_1192): rnhB [K03470; EC 3.1.26.4]
rnhC (lse_1110): ribonuclease HIII, putative [K03471; EC 3.1.26.4]
polA (lse_1480): DNA polymerase I [K02335; EC 2.7.7.7]
ligA (lse_1730): DNA ligase, NAD-dependent [K01972; EC 6.5.1.2]

The pathway described above: DNA replication - Listeria seeligeri
KEGG pathway lsg03030
Class: Genetic Information Processing > Replication and repair
